L-lysine biosynthesis via DAP pathway in Siccibacter turicensis

Class: Amino-acid biosynthesis. Proteins placed by automatic annotation (unreviewed entries).

Sub-pathway: (S)-tetrahydrodipicolinate from L-aspartate
Step 1 of 4: aspartate kinase (EC 2.7.2.4). Genes: C7G83_07030 (A0A2P8VNE3)
  L-aspartate + ATP = 4-phospho-L-aspartate + ADP [RHEA:23776]
Step 1 of 4: aspartate kinase (EC 2.7.2.4); homoserine dehydrogenase (EC 1.1.1.3). Genes: metL (C7G83_18500, A0A2P8VF92)
  L-aspartate + ATP = 4-phospho-L-aspartate + ADP [RHEA:23776]
  L-homoserine + NAD(+) = L-aspartate 4-semialdehyde + NADH + H(+) [RHEA:15757]
  L-homoserine + NADP(+) = L-aspartate 4-semialdehyde + NADPH + H(+) [RHEA:15761]
Step 1 of 4: aspartate kinase (EC 2.7.2.4); homoserine dehydrogenase (EC 1.1.1.3). Genes: C7G83_05475 (A0A2P8VML9)
  L-aspartate + ATP = 4-phospho-L-aspartate + ADP [RHEA:23776]
  L-homoserine + NADP(+) = L-aspartate 4-semialdehyde + NADPH + H(+) [RHEA:15761]
  L-homoserine + NAD(+) = L-aspartate 4-semialdehyde + NADH + H(+) [RHEA:15757]
Step 2 of 4: aspartate-semialdehyde dehydrogenase (EC 1.2.1.11). Genes: asd (C7G83_12700, A0A2P8VHW6)
  L-aspartate 4-semialdehyde + phosphate + NADP(+) = 4-phospho-L-aspartate + NADPH + H(+) [RHEA:24284]
Step 3 of 4: 4-hydroxy-tetrahydrodipicolinate synthase (EC 4.3.3.7). Genes: dapA (C7G83_10310, A0A2P8VIY5)
  L-aspartate 4-semialdehyde + pyruvate = (2S,4S)-4-hydroxy-2,3,4,5-tetrahydrodipicolinate + H2O + H(+) [RHEA:34171]
Step 4 of 4: 4-hydroxy-tetrahydrodipicolinate reductase (EC 1.17.1.8). Genes: dapB (C7G83_14800, A0A2P8VH61)
  (S)-2,3,4,5-tetrahydrodipicolinate + NAD(+) + H2O = (2S,4S)-4-hydroxy-2,3,4,5-tetrahydrodipicolinate + NADH + H(+) [RHEA:35323]
  (S)-2,3,4,5-tetrahydrodipicolinate + NADP(+) + H2O = (2S,4S)-4-hydroxy-2,3,4,5-tetrahydrodipicolinate + NADPH + H(+) [RHEA:35331]

Sub-pathway: LL-2,6-diaminopimelate from (S)-tetrahydrodipicolinate (succinylase route)
Step 1 of 3: 2,3,4,5-tetrahydropyridine-2,6-dicarboxylate N-succinyltransferase (EC 2.3.1.117). Genes: dapD (C7G83_15390, A0A2P8VHE0)
  (S)-2,3,4,5-tetrahydrodipicolinate + succinyl-CoA + H2O = (S)-2-succinylamino-6-oxoheptanedioate + CoA [RHEA:17325]
Step 2 of 3: succinyldiaminopimelate transaminase (EC 2.6.1.17); acetylornithine transaminase (EC 2.6.1.11). Genes: argD (C7G83_12430, A0A2P8VHR5), argD (C7G83_03880, A0A2P8VR32)
  N-succinyl-(2S,6S)-2,6-diaminopimelate + 2-oxoglutarate = (S)-2-succinylamino-6-oxoheptanedioate + L-glutamate [RHEA:11960]
  N(2)-acetyl-L-ornithine + 2-oxoglutarate = N-acetyl-L-glutamate 5-semialdehyde + L-glutamate [RHEA:18049]
Step 3 of 3: succinyl-diaminopimelate desuccinylase (EC 3.5.1.18). Genes: dapE (C7G83_10345, A0A2P8VJ13)
  N-succinyl-(2S,6S)-2,6-diaminopimelate + H2O = (2S,6S)-2,6-diaminopimelate + succinate [RHEA:22608]

Sub-pathway: DL-2,6-diaminopimelate from LL-2,6-diaminopimelate
Step 1 of 1: diaminopimelate epimerase (EC 5.1.1.7). Genes: dapF (C7G83_18800, A0A2P8VES1)
  (2S,6S)-2,6-diaminopimelate = meso-2,6-diaminopimelate [RHEA:15393]

Sub-pathway: L-lysine from DL-2,6-diaminopimelate
Step 1 of 1: diaminopimelate decarboxylase (EC 4.1.1.20). Genes: lysA (C7G83_04945, A0A2P8VMB7)
  meso-2,6-diaminopimelate + H(+) = L-lysine + CO2 [RHEA:15101]
